Cell cycle organisation > mitosis and meiosis > meiotic recombination > meiotic crossover > class I interference-sensitive crossover pathway > accessory protein (BVF1)
Medicago truncatula, MapMan bin assignment (PLAZA 5.0)

Identifier: 13.3.5.5.1.9
Parent bin: Cell cycle organisation > mitosis and meiosis > meiotic recombination > meiotic crossover > class I interference-sensitive crossover pathway

Genes assigned to this bin (1):
- Medtr7g094790
